Organism: Glycine max
Source: MapMan bin assignment (PLAZA 5.0)

Genes assigned to this bin (5):
- Glyma.15G061200
- LOC100776592 (probable sphingolipid transporter spinster homolog 2)
- LOC100776982 (probable sphingolipid transporter spinster homolog 2)
- LOC100786783 (probable sphingolipid transporter spinster homolog 2)
- LOC100812572 (probable sphingolipid transporter spinster homolog 2)

MapMan bin: Solute transport > carrier-mediated transport > MFS superfamily > organic anion transporter (OATP)
Identifier: 24.2.2.12
Parent bin: Solute transport > carrier-mediated transport > MFS superfamily
